EMBL GEMs Methylomonas denitrificans FJG1: Lipopolysaccharide Biosynthesis / Recycling
Organism: Methylomonas denitrificans FJG1
39 reactions and 24 genes.
The model file names no subsystems; reactions are grouped by the subsystem or pathway that their identifiers have in BiGG, VMH, KEGG or MetaCyc, so a group may be only a fragment of its pathway.

1. 3-deoxy -D-manno-octulosonic -acid 8-phosphate synthase (KDOPS), EC 2.5.1.55
   D-Arabinose 5-phosphate + H2O + Phosphoenolpyruvate -> 3-Deoxy-D-manno-octulosonate 8-phosphate + Phosphate  (cytosol)
   Genes: WP_036275796.1

2. 3-deoxy-manno-octulosonate-8-phosphatase (KDOPP), EC 3.1.3.45
   H2O + 3-Deoxy-D-manno-octulosonate 8-phosphate -> 3-Deoxy-D-manno-2-octulosonate + Phosphate  (cytosol)
   Genes: WP_036272886.1

3. 3-deoxy-manno-octulosonate cytidylyltransferase (KDOCT2), EC 2.7.7.38
   CTP + 3-Deoxy-D-manno-2-octulosonate -> CMP-3-deoxy-D-manno-octulosonate + Diphosphate  (cytosol)
   Genes: WP_036273361.1

4. 3-deoxy-D-manno-octulosonic acid transferase (MOAT), EC 2.4.99.12
   CMP-3-deoxy-D-manno-octulosonate + 2,3,2'3'-Tetrakis(beta-hydroxymyristoyl)-D-glucosaminyl-1,6-beta-D-glucosamine 1,4'-bisphosphate -> CMP + H+ + KDO-lipid IV(A)  (cytosol)
   Genes: WP_036274718.1

5. 3-deoxy-D-manno-octulosonic acid transferase (MOAT2), EC 2.4.99.13
   CMP-3-deoxy-D-manno-octulosonate + KDO-lipid IV(A) -> CMP + H+ + KDO(2)-lipid IV(A)  (cytosol)
   Genes: WP_036274718.1

6. 3-deoxy-D-manno-octulosonic acid transferase (glucosediaminyl) (MOAT2N)
   CMP-3-deoxy-D-manno-octulosonate + KDO-lipid IV(A) (glucosediaminyl) -> CMP + H+ + KDO(2)-lipid IV(A) (glucosediaminyl)  (cytosol)

7. Endotoxin Synthesis (lauroyl transferase) (glucosediaminyl) (EDTXS1N)
   Dodecanoyl-ACP (n-C12:0ACP) + KDO(2)-lipid IV(A) (glucosediaminyl) -> Acyl carrier protein + KDO(2)-lipid IV(A) with laurate (glucosediaminyl)  (cytosol)

8. UDP-N-acetylglucosamine acyltransferase (UAGAAT), EC 2.3.1.129
   (R)-3-Hydroxytetradecanoyl-[acyl-carrier protein] + UDP-N-acetyl-D-glucosamine <-> Acyl carrier protein + UDP-3-O-(3-hydroxytetradecanoyl)-N-acetylglucosamine  (cytosol)
   Genes: WP_036276923.1 or (WP_013820083.1 and WP_036276923.1)

9. UDP-2-N-acetylglucose-2,3-diamine acyltransferase (UAGAATN)
   (R)-3-Hydroxytetradecanoyl-[acyl-carrier protein] + UDP-2-N-acetylglucose-2,3-diamine <-> Acyl carrier protein + H+ + UDP-3-N-(3-hydroxytetradecanoyl)-2-N-acetylglucosediamine  (cytosol)
   Genes: WP_036276923.1

10. UDP-3-N-2-N-acetylglucosediamine deacetylase (UHGADAN)
   H2O + UDP-3-N-(3-hydroxytetradecanoyl)-2-N-acetylglucosediamine -> Acetate + UDP-3-N-(3-hydroxytetradecanoyl)-glucose-2,3-diamine  (cytosol)

11. UDP-3-N-(3-hydroxymyristoyl)glucosediamine 2-N-acyltransferase (U23GAATN)
   (R)-3-Hydroxytetradecanoyl-[acyl-carrier protein] + UDP-3-N-(3-hydroxytetradecanoyl)-glucose-2,3-diamine -> Acyl carrier protein + H+ + UDP-2,3-bis(3-hydroxytetradecanoyl)glucosediamine  (cytosol)
   Genes: WP_036279807.1

12. Lipid A disaccaride synthase (glucosediaminyl) (LPADSSN)
   2,3-Bis(3-hydroxytetradecanoyl)-beta-D-glucosediamine 1-phosphate + UDP-2,3-bis(3-hydroxytetradecanoyl)glucosediamine -> H+ + UDP + Lipid A Disaccharide (glucosediaminyl)  (cytosol)
   Genes: WP_036272082.1

13. Tetraacyldisaccharide 4'kinase (glucosediaminyl) (TDSKN)
   ATP + Lipid A Disaccharide (glucosediaminyl) -> ADP + H+ + 2,3,2'3'-Tetrakis(beta-hydroxymyristoyl)-D-glucosaminyl-1,6-beta-D-glucosediaminyl 1,4'-bisphosphate  (cytosol)

14. 3-deoxy-D-manno-octulosonic acid transferase (glucosediaminyl) (MOATN)
   CMP-3-deoxy-D-manno-octulosonate + 2,3,2'3'-Tetrakis(beta-hydroxymyristoyl)-D-glucosaminyl-1,6-beta-D-glucosediaminyl 1,4'-bisphosphate -> CMP + H+ + KDO-lipid IV(A) (glucosediaminyl)  (cytosol)

15. UDP-N-2,N-3-di-(3-hydroxyacyl)glucosediamine pyrophosphatase (USHDN)
   H2O + UDP-2,3-bis(3-hydroxytetradecanoyl)glucosediamine -> 2 H+ + UMP + 2,3-Bis(3-hydroxytetradecanoyl)-beta-D-glucosediamine 1-phosphate  (cytosol)
   Genes: WP_036272351.1

16. UDP-3-O-acetylglucosamine deacetylase (UHGADA), EC 3.5.1.108
   H2O + UDP-3-O-(3-hydroxytetradecanoyl)-N-acetylglucosamine -> Acetate + UDP-3-O-(3-hydroxytetradecanoyl)-D-glucosamine  (cytosol)
   Genes: WP_036278065.1

17. UDP-3-O-(3-hydroxymyristoyl)glucosamine acyltransferase (U23GAAT), EC 2.3.1.191
   (R)-3-Hydroxytetradecanoyl-[acyl-carrier protein] + UDP-3-O-(3-hydroxytetradecanoyl)-D-glucosamine -> Acyl carrier protein + H+ + UDP-2,3-bis(3-hydroxytetradecanoyl)glucosamine  (cytosol)
   Genes: WP_036279807.1

18. Lipid A disaccaride synthase (LPADSS), EC 2.4.1.182
   2,3-Bis(3-hydroxytetradecanoyl)-beta-D-glucosaminyl 1-phosphate + UDP-2,3-bis(3-hydroxytetradecanoyl)glucosamine -> H+ + Lipid A Disaccharide + UDP  (cytosol)
   Genes: WP_036272082.1

19. Tetraacyldisaccharide 4'kinase (TDSK), EC 2.7.1.130
   ATP + Lipid A Disaccharide -> ADP + H+ + 2,3,2'3'-Tetrakis(beta-hydroxymyristoyl)-D-glucosaminyl-1,6-beta-D-glucosamine 1,4'-bisphosphate  (cytosol)
   Genes: WP_036273362.1

20. UDP-sugar hydrolase (USHD), EC 3.6.1.54
   H2O + UDP-2,3-bis(3-hydroxytetradecanoyl)glucosamine -> 2 H+ + 2,3-Bis(3-hydroxytetradecanoyl)-beta-D-glucosaminyl 1-phosphate + UMP  (cytosol)
   Genes: WP_036272351.1 or WP_036273768.1

21. Endotoxin Synthesis (myristoyl transferase) (glucosediaminyl) (EDTXS2N)
   Myristoyl-ACP (n-C14:0ACP) + KDO(2)-lipid IV(A) with laurate (glucosediaminyl) -> Acyl carrier protein + KDO(2)-lipid (A) (glucosediaminyl)  (cytosol)

22. Heptosyltransferase I (LPS core synthesis) (glucosediaminyl) (HEPT1N)
   ADP-L-glycero-D-manno-heptose + KDO(2)-lipid (A) (glucosediaminyl) -> ADP + H+ + Heptosyl-kdo2-lipidA (glucosediaminyl)  (cytosol)

23. Heptosyltransferase II (LPS core synthesis) (glucosediaminyl) (HEPT2N)
   ADP-L-glycero-D-manno-heptose + Heptosyl-kdo2-lipidA (glucosediaminyl) -> ADP + H+ + Heptosyl-heptosyl-kdo2-lipidA (glucosediaminyl)  (cytosol)

24. Glucosyltransferase (LPS core synthesis) (glucosediamine) (glucosyl-(1->4Hep1)-heptosyl-(1->3)-heptosyl-(1->5)-kdo2-lipidA) (GLCTR4N)
   UDPglucose + Heptosyl-heptosyl-kdo2-lipidA (glucosediaminyl) -> H+ + UDP + Glucosyl-heptosyl-heptosyl-kdo2-lipidA (glucosediamine)  (cytosol)
   Genes: WP_062328810.1

25. Heptosyltransferase (LPS core synthesis) (glucosediamine) (heptosyl-(1->3Hep2)-glucosyl-(1->4Hep1)-heptosyl-(1->3)-heptosyl-(1->5)-kdo2-lipidA) (HEPT5N)
   ADP-L-glycero-D-manno-heptose + Glucosyl-heptosyl-heptosyl-kdo2-lipidA (glucosediamine) -> ADP + H+ + Heptosyl-glucosyl-heptosyl-heptosyl-kdo2-lipidA (glucosediamine)  (cytosol)

26. Geobacter metallireucens modelified lipid A transport via ABC system (periplasm) (GM2LIPAabcpp)
   ATP [cytosol] + H2O [cytosol] + Heptosyl-glucosyl-heptosyl-heptosyl-kdo2-lipidA (glucosediamine) [cytosol] -> ADP [cytosol] + H+ [cytosol] + Phosphate [cytosol] + Heptosyl-glucosyl-heptosyl-heptosyl-kdo2-lipidA (glucosediamine) [periplasm]
   Genes: WP_062329392.1

27. 4-amino-4-deoxy-L-arabinotransferase (LPS lipid A modification, periplasmic face of membrane)) (LA4NTGM2pp)
   Undecaprenyl phosphate-4-amino-4-deoxy-L-arabinose + Heptosyl-glucosyl-heptosyl-heptosyl-kdo2-lipidA (glucosediamine) -> Undecaprenyl phosphate + 4-Amino-4-deoxy-L-arabinose modified core oligosaccharide lipid A (G. metallireducens, variant 2)  (periplasm)
   Genes: WP_062327675.1

28. G. metallireducens core lipid A transport via ABC system (periplasm to extracellular) (GM2LIPAabctex)
   ATP [cytosol] + H2O [cytosol] + 4-Amino-4-deoxy-L-arabinose modified core oligosaccharide lipid A (G. metallireducens, variant 2) [periplasm] -> ADP [cytosol] + H+ [cytosol] + Phosphate [cytosol] + 4-Amino-4-deoxy-L-arabinose modified core oligosaccharide lipid A (G. metallireducens, variant 2) [extracellular space]

29. Undecaprenyl phosphate transport (cytoplasm to periplasm) (UDCPPtppi)
   Undecaprenyl phosphate [periplasm] -> Undecaprenyl phosphate [cytosol]

30. Sedoheptulose 7-phosphate isomerase (S7PI), EC 5.3.1.28
   Sedoheptulose 7-phosphate -> D-Glycero-D-manno-heptose 7-phosphate  (cytosol)
   Genes: WP_020483819.1

31. D-glycero-D-manno-heptose 7-phosphate kinase (GMHEPK)
   ATP + D-Glycero-D-manno-heptose 7-phosphate -> ADP + D-Glycero-D-manno-heptose 1,7-bisphosphate + H+  (cytosol)
   Genes: WP_036274859.1 or WP_036276121.1 or WP_062329026.1

32. D-glycero-D-manno-heptose 1,7-bisphosphate phosphatase (GMHEPPA)
   D-Glycero-D-manno-heptose 1,7-bisphosphate + H2O -> D-Glycero-D-manno-heptose 1-phosphate + Phosphate  (cytosol)

33. D-glycero-D-manno-hepose 1-phosphate adenyltransferase (GMHEPAT), EC 2.7.7.70
   ATP + D-Glycero-D-manno-heptose 1-phosphate + H+ -> ADP-D-glycero-D-manno-heptose + Diphosphate  (cytosol)
   Genes: WP_036274859.1 or WP_036276121.1 or WP_062329026.1

34. ADP-D-glycero-D-manno-heptose epimerase (AGMHE), EC 5.1.3.20
   ADP-D-glycero-D-manno-heptose -> ADP-L-glycero-D-manno-heptose  (cytosol)
   Genes: WP_036274684.1

35. UDP-N-acetylglucosamine 3-dehydrogenase, NAD-dependent (UACGAMDH)
   NAD+ + UDP-N-acetyl-D-glucosamine <-> H+ + NADH + UDP-2-acetamido-2-deoxy-alpha-D-ribo-hexopyranos-3-ulose  (cytosol)
   Genes: WP_036272081.1

36. UDP-2-acetamido-2-deoxy-alpha-D-ribo-hexopyranos-3-ulose 3-aminotransferase (UACGAMOAT)
   L-Glutamate + UDP-2-acetamido-2-deoxy-alpha-D-ribo-hexopyranos-3-ulose <-> 2-Oxoglutarate + UDP-2-N-acetylglucose-2,3-diamine  (cytosol)
   Genes: WP_062327442.1

37. UDP-4''-ketopentose:UDP-4-amino-4-deoxy-L-arabinose aminotransferase (UDPKAAT), EC 2.6.1.87
   L-Glutamate + UDP-4-keto-pyranose <-> 2-Oxoglutarate + Uridine 5''-diphospho-{beta}-4-deoxy-4-amino-L-arabinose  (cytosol)
   Genes: WP_036276969.1 or WP_052142032.1

38. UDP-glucuronate C-4'' decarboxylase (UDPGDC), EC 1.1.1.305
   NAD+ + UDP-D-glucuronate -> CO2 + NADH + UDP-4-keto-pyranose  (cytosol)

39. Transport (cytoplasm to periplasm) (ULA4Ntppi)
   Undecaprenyl phosphate-4-amino-4-deoxy-L-arabinose [cytosol] -> Undecaprenyl phosphate-4-amino-4-deoxy-L-arabinose [periplasm]

Genes: WP_036274684.1, WP_062328810.1, WP_062329392.1, WP_036274859.1, WP_036276121.1, WP_062329026.1, WP_036273361.1, WP_036272886.1, WP_036275796.1, WP_062327675.1, WP_036272082.1, WP_036274718.1, WP_020483819.1, WP_036273362.1, WP_036279807.1, WP_036272081.1, WP_062327442.1, WP_036276923.1, WP_013820083.1, WP_036276969.1, WP_052142032.1, WP_036278065.1, WP_036272351.1, WP_036273768.1